Pathway: Arginine biosynthesis - Clostridium manihotivorum
KEGG pathway cmah00220
Organism: Clostridium manihotivorum (Prokaryotes > Bacteria > Clostridia > Clostridium)
The steps and any description are KEGG's general ones. This genome's genes are matched to them by orthology.
Class: Metabolism > Amino acid metabolism

Ornithine biosynthesis, glutamate => ornithine (module M00028, complete in this genome):
(1) L-Glutamate => N-Acetyl-L-glutamate. Acetyl-CoA + L-Glutamate <=> CoA + N-Acetyl-L-glutamate (R00259, EC 2.3.1.1). Catalysed by glutamate N-acetyltransferase / amino-acid N-acetyltransferase: C1I91_04970.
(2) N-Acetyl-L-glutamate => N-Acetyl-L-glutamate 5-phosphate. ATP + N-Acetyl-L-glutamate <=> ADP + N-Acetyl-L-glutamate 5-phosphate (R02649, EC 2.7.2.8). Catalysed by acetylglutamate kinase: argB (C1I91_04975).
(3) N-Acetyl-L-glutamate 5-phosphate => N-Acetyl-L-glutamate 5-semialdehyde. N-Acetyl-L-glutamate 5-semialdehyde + Orthophosphate + NADP+ <=> N-Acetyl-L-glutamate 5-phosphate + NADPH + H+ (R03443, EC 1.2.1.38). Catalysed by N-acetyl-gamma-glutamyl-phosphate reductase: C1I91_04965.
(4) N-Acetyl-L-glutamate 5-semialdehyde => N-Acetylornithine. N-Acetylornithine + 2-Oxoglutarate <=> N-Acetyl-L-glutamate 5-semialdehyde + L-Glutamate (R02283, EC 2.6.1.11). Catalysed by acetylornithine/N-succinyldiaminopimelate aminotransferase: C1I91_04980, C1I91_24410.
(5) N-Acetylornithine <=> L-Ornithine. N-Acetylornithine + L-Glutamate <=> L-Ornithine + N-Acetyl-L-glutamate (R02282, EC 2.3.1.35). Catalysed by glutamate N-acetyltransferase / amino-acid N-acetyltransferase: C1I91_04970.

Arginine biosynthesis, ornithine => arginine (module M00844, complete in this genome):
(1) Carbamoyl phosphate + L-Ornithine => L-Citrulline. Carbamoyl phosphate + L-Ornithine <=> Orthophosphate + L-Citrulline (R01398, EC 2.1.3.3). Catalysed by ornithine carbamoyltransferase: argF (C1I91_04985).
(2) L-Citrulline + L-Aspartate => N-(L-Arginino)succinate. ATP + L-Citrulline + L-Aspartate <=> AMP + Diphosphate + N-(L-Arginino)succinate (R01954, EC 6.3.4.5). Catalysed by argininosuccinate synthase: C1I91_04955.
(3) N-(L-Arginino)succinate => L-Arginine + Fumarate. N-(L-Arginino)succinate <=> Fumarate + L-Arginine (R01086, EC 4.3.2.1). Catalysed by argininosuccinate lyase: argH (C1I91_04960).

Ornithine-ammonia cycle (module M00978, partly present):
(1) Ammonia => L-Glutamine. ATP + L-Glutamate + Ammonia <=> ADP + Orthophosphate + L-Glutamine (R00253, EC 6.3.1.2). Catalysed by glutamine synthetase: glnA (C1I91_01025), C1I91_02520, C1I91_02525.
(2) L-Glutamine => Carbamoyl phosphate. 2 ATP + L-Glutamine + HCO3- + H2O <=> 2 ADP + Orthophosphate + L-Glutamate + Carbamoyl phosphate (R00575, EC 6.3.5.5). Catalysed by carbamoyl-phosphate synthase large subunit: C1I91_02495, C1I91_08405; carbamoyl-phosphate synthase small subunit: C1I91_02490.
(3) Carbamoyl phosphate => L-Citrulline. Reaction R01398 (argF), as in step 1 of module M00844.
(4) L-Citrulline => N-(L-Arginino)succinate. Reaction R01954 (C1I91_04955), as in step 2 of module M00844.
(5) N-(L-Arginino)succinate => L-Arginine. Reaction R01086 (argH), as in step 3 of module M00844.
(6) L-Arginine => CO2 + Ammonia. Reaction R13308. No gene is listed for this step.

Further reactions:
  L-Arginine => L-Ornithine + Urea. L-Arginine + H2O <=> L-Ornithine + Urea (R00551, EC 3.5.3.1). Catalysed by arginase: rocF (C1I91_20825).
  L-Glutamate <=> Ammonia. L-Glutamate + NADP+ + H2O <=> 2-Oxoglutarate + Ammonia + NADPH + H+ (R00248, EC 1.4.1.4). Catalysed by glutamate dehydrogenase (NADP+): C1I91_24505.
  L-Glutamine => Ammonia. L-Glutamine + H2O <=> L-Glutamate + Ammonia (R00256, EC 6.3.5.5). Catalysed by carbamoyl-phosphate synthase large subunit: C1I91_02495, C1I91_08405; carbamoyl-phosphate synthase small subunit: C1I91_02490.
  Urea => Ammonia + HCO3-. Urea + 2 H2O <=> HCO3- + 2 Ammonia (R13420, EC 3.5.1.5). Catalysed by urease subunit alpha: ureC (C1I91_23405); urease subunit beta: ureB (C1I91_23410); urease subunit gamma: ureA (C1I91_23415).
  2-Oxoglutarate => L-Glutamate. L-Aspartate + 2-Oxoglutarate <=> Oxaloacetate + L-Glutamate (R00355, EC 2.6.1.1). Catalysed by aspartate aminotransferase: C1I91_15390; aspartate aminotransferase: C1I91_04240.

Modules complete in this genome:
  Ornithine biosynthesis, glutamate => ornithine (M00028)
  Arginine biosynthesis, ornithine => arginine (M00844)
